L-proline degradation into L-glutamate in Streptomyces klenkii

Class: Amino-acid degradation. Proteins placed by automatic annotation (unreviewed entries).

Sub-pathway: L-glutamate from L-proline
Step 1 of 2: proline dehydrogenase (EC 1.5.5.2). Genes: D7231_06050 (A0A3B0BUI6)
  L-proline + a quinone = (S)-1-pyrroline-5-carboxylate + a quinol + H(+) [RHEA:23784]
Step 2 of 2: L-glutamate gamma-semialdehyde dehydrogenase (EC 1.2.1.88). Genes: pruA (D7231_06055, A0A3B0BTD2)
  L-glutamate 5-semialdehyde + NAD(+) + H2O = L-glutamate + NADH + 2 H(+) [RHEA:30235]
